Pathway: Fatty acid degradation - Apilactobacillus apisilvae
KEGG pathway aapi00071
Organism: Apilactobacillus apisilvae (Prokaryotes > Bacteria > Bacilli > Apilactobacillus)
Projected from a reference pathway through KEGG orthologs, so not all of it need apply to this organism.
Class: Metabolism > Lipid metabolism

## Reactions
- 3-Oxohexanoyl-CoA <=> Butanoyl-CoA + Acetyl-CoA. Acetyl-CoA + Butanoyl-CoA <=> CoA + 3-Oxohexanoyl-CoA (R01177, EC 2.3.1.9). Catalysed by acetyl-CoA C-acetyltransferase: MOO46_05040.
- Acetoacetyl-CoA <=> Acetyl-CoA. 2 Acetyl-CoA <=> CoA + Acetoacetyl-CoA (R00238, EC 2.3.1.9). Catalysed by acetyl-CoA C-acetyltransferase: MOO46_05040.
- Primary alcohol <=> Aldehyde. Primary alcohol + NAD+ <=> Aldehyde + NADH + H+ (R00623, EC 1.1.1.1). Catalysed by alcohol dehydrogenase, propanol-preferring: adhP (MOO46_01455).
